One subsystem of EMBL GEMs Bibersteinia trehalosi USDA ARS USMARC 192, a genome-scale metabolic model of Bibersteinia trehalosi USDA ARS USMARC 192: 142 reactions and 19 genes.
The model file names no subsystems; reactions are grouped by the subsystem or pathway that their identifiers have in BiGG, VMH, KEGG or MetaCyc, so a group may be only a fragment of its pathway.

- Dodecanoyl-ACP (n-C12:0ACP) + H+ + Phosphate => Acyl carrier protein + Dodecanoly-phosphate (n-C12:0) in the cytosol. Acyl-(acyl carrier protein):phosphate acyltransferase (C12:0), encoded by WP_015431729.1 and WP_025267334.1.
- Dodecanoly-phosphate (n-C12:0) + Glycerol 3-phosphate => 1-dodecanoyl-sn-glycerol 3-phosphate + H+ + Phosphate in the cytosol. Acyl-phosphate:glycerol-3-phosphate acyltransferase (C12:0), encoded by WP_015431628.1.
- 1-dodecanoyl-sn-glycerol 3-phosphate + Dodecanoyl-ACP (n-C12:0ACP) => Acyl carrier protein + 1,2-didodecanoyl-sn-glycerol 3-phosphate in the cytosol. 1-tetradecanoyl-sn-glycerol 3-phosphate O-acyltransferase (n-C12:0) (EC 2.3.1.51), encoded by WP_015433529.1 or WP_015433597.1.
- CTP + H+ + 1,2-didodecanoyl-sn-glycerol 3-phosphate => CDP-1,2-didodecanoylglycerol + Diphosphate in the cytosol. CDP-diacylglycerol synthetase (n-C12:0) (EC 2.7.7.41), encoded by WP_015431570.1 or WP_015432875.1.
- CDP-1,2-didodecanoylglycerol + Glycerol 3-phosphate => CMP + H+ + Phosphatidylglycerophosphate (didodecanoyl, n-C12:0) in the cytosol. Phosphatidylglycerol synthase (n-C12:0) (EC 2.7.8.5), encoded by WP_015432104.1.
- H2O + Phosphatidylglycerophosphate (didodecanoyl, n-C12:0) => Phosphatidylglycerol (didodecanoyl, n-C12:0) + Phosphate in the cytosol. Phosphatidylglycerol phosphate phosphatase (n-C14:0) (EC 3.1.3.27), encoded by WP_015433227.1 or WP_025266928.1.
- CDP-1,2-didodecanoylglycerol + L-Serine => CMP + H+ + Phosphatidylserine (didodecanoyl, n-C12:0) in the cytosol. Phosphatidylserine syntase (n-C12:0) (EC 2.7.8.8), encoded by WP_015431994.1.
- H+ + Phosphatidylserine (didodecanoyl, n-C12:0) => CO2 + Phosphatidylethanolamine (didodecanoyl, n-C12:0) in the cytosol. Phosphatidylserine decarboxylase (n-C12:0) (EC 4.1.1.65), encoded by WP_015433470.1.
- H2O + 1,2-didodecanoyl-sn-glycerol 3-phosphate => 1,2-Diacyl-sn-glycerol (didodecanoyl, n-C12:0) + Phosphate in the cytosol. Phosphatidate phosphatase (n-C12:0), encoded by WP_025266928.1.
- 1,2-Diacyl-sn-glycerol (didodecanoyl, n-C12:0) + ATP => ADP + H+ + 1,2-didodecanoyl-sn-glycerol 3-phosphate in the cytosol. Diacylglycerol kinase (n-C12:0), encoded by WP_015432666.1.
- Dodecanoly-phosphate (n-C12:0) + H2O => Dodecanoate (n-C12:0) + 2 H+ + Phosphate in the cytosol. Acylphosphatase (C12:0), encoded by WP_025267241.1.
- H+ + Myristoyl-ACP (n-C14:0ACP) + Phosphate => Acyl carrier protein + Tetradecanoyl-phosphate (n-C14:0) in the cytosol. Acyl-(acyl carrier protein):phosphate acyltransferase (C14:0), encoded by WP_015431729.1 and WP_025267334.1.
- Glycerol 3-phosphate + Tetradecanoyl-phosphate (n-C14:0) => 1-tetradecanoyl-sn-glycerol 3-phosphate + H+ + Phosphate in the cytosol. Acyl-phosphate:glycerol-3-phosphate acyltransferase (C14:0), encoded by WP_015431628.1.
- 1-tetradecanoyl-sn-glycerol 3-phosphate + Myristoyl-ACP (n-C14:0ACP) => Acyl carrier protein + 1,2-ditetradecanoyl-sn-glycerol 3-phosphate in the cytosol. 1-tetradecanoyl-sn-glycerol 3-phosphate O-acyltransferase (n-C14:0) (EC 2.3.1.51), encoded by WP_015433529.1 or WP_015433597.1.
- CTP + H+ + 1,2-ditetradecanoyl-sn-glycerol 3-phosphate => CDP-1,2-ditetradecanoylglycerol + Diphosphate in the cytosol. CDP-diacylglycerol synthetase (n-C14:0) (EC 2.7.7.41), encoded by WP_015431570.1 or WP_015432875.1.
- CDP-1,2-ditetradecanoylglycerol + Glycerol 3-phosphate => CMP + H+ + Phosphatidylglycerophosphate (ditetradecanoyl, n-C14:0) in the cytosol. Phosphatidylglycerol synthase (n-C14:0), encoded by WP_015432104.1.
- H2O + Phosphatidylglycerophosphate (ditetradecanoyl, n-C14:0) => Phosphatidylglycerol (ditetradecanoyl, n-C14:0) + Phosphate in the cytosol. Phosphatidylglycerol phosphate phosphatase (n-C14:0), encoded by WP_015433227.1 or WP_025266928.1.
- CDP-1,2-ditetradecanoylglycerol + L-Serine => CMP + H+ + Phosphatidylserine (ditetradecanoyl, n-C14:0) in the cytosol. Phosphatidylserine syntase (n-C14:0), encoded by WP_015431994.1.
- H+ + Phosphatidylserine (ditetradecanoyl, n-C14:0) => CO2 + Phosphatidylethanolamine (ditetradecanoyl, n-C14:0) in the cytosol. Phosphatidylserine decarboxylase (n-C14:0), encoded by WP_015433470.1.
- H2O + 1,2-ditetradecanoyl-sn-glycerol 3-phosphate => 1,2-Diacyl-sn-glycerol (ditetradecanoyl, n-C14:0) + Phosphate in the cytosol. Phosphatidate phosphatase (n-C14:0), encoded by WP_025266928.1.
- 1,2-Diacyl-sn-glycerol (ditetradecanoyl, n-C14:0) + ATP => ADP + H+ + 1,2-ditetradecanoyl-sn-glycerol 3-phosphate in the cytosol. Diacylglycerol kinase (n-C14:0), encoded by WP_015432666.1.
- H2O + Tetradecanoyl-phosphate (n-C14:0) => 2 H+ + Phosphate + Tetradecanoate (n-C14:0) in the cytosol. Acylphosphatase (C14:0), encoded by WP_025267241.1.
- H+ + Phosphate + Cis-tetradec-7-enoyl-[acyl-carrier protein] (n-C14:1) => Acyl carrier protein + Tetradecanoyl-phosphate (n-C14:1) in the cytosol. Acyl-(acyl carrier protein):phosphate acyltransferase (C14:1), encoded by WP_015431729.1 and WP_025267334.1.
- Glycerol 3-phosphate + Tetradecanoyl-phosphate (n-C14:1) => 1-tetradec-7-enoyl-sn-glycerol 3-phosphate + H+ + Phosphate in the cytosol. Acyl-phosphate:glycerol-3-phosphate acyltransferase (C14:1), encoded by WP_015431628.1.
- 1-tetradec-7-enoyl-sn-glycerol 3-phosphate + Cis-tetradec-7-enoyl-[acyl-carrier protein] (n-C14:1) => Acyl carrier protein + 1,2-ditetradec-7-enoyl-sn-glycerol 3-phosphate in the cytosol. 1-tetradec-7-enoyl-sn-glycerol 3-phosphate O-acyltransferase (n-C14:1) (EC 2.3.1.51), encoded by WP_015433529.1 or WP_015433597.1.
- CTP + H+ + 1,2-ditetradec-7-enoyl-sn-glycerol 3-phosphate => CDP-1,2-ditetradec-7-enoylglycerol + Diphosphate in the cytosol. CDP-diacylglycerol synthetase (n-C14:1) (EC 2.7.7.41), encoded by WP_015431570.1 or WP_015432875.1.
- CDP-1,2-ditetradec-7-enoylglycerol + Glycerol 3-phosphate => CMP + H+ + Phosphatidylglycerophosphate (ditetradec-7-enoyl, n-C14:1) in the cytosol. Phosphatidylglycerol synthase (n-C14:1), encoded by WP_015432104.1.
- H2O + Phosphatidylglycerophosphate (ditetradec-7-enoyl, n-C14:1) => Phosphatidylglycerol (ditetradec-7-enoyl, n-C14:1) + Phosphate in the cytosol. Phosphatidylglycerol phosphate phosphatase (n-C14:1), encoded by WP_015433227.1 or WP_025266928.1.
- CDP-1,2-ditetradec-7-enoylglycerol + L-Serine => CMP + H+ + Phosphatidylserine (ditetradec-7-enoyl, n-C14:1) in the cytosol. Phosphatidylserine syntase (n-C14:1), encoded by WP_015431994.1.
- H+ + Phosphatidylserine (ditetradec-7-enoyl, n-C14:1) => CO2 + Phosphatidylethanolamine (ditetradec-7-enoyl, n-C14:1) in the cytosol. Phosphatidylserine decarboxylase (n-C14:1), encoded by WP_015433470.1.
- H2O + 1,2-ditetradec-7-enoyl-sn-glycerol 3-phosphate => 1,2-Diacyl-sn-glycerol (ditetradec-7-enoyl, n-C14:1) + Phosphate in the cytosol. Phosphatidate phosphatase (n-C14:1), encoded by WP_025266928.1.
- 1,2-Diacyl-sn-glycerol (ditetradec-7-enoyl, n-C14:1) + ATP => ADP + H+ + 1,2-ditetradec-7-enoyl-sn-glycerol 3-phosphate in the cytosol. Diacylglycerol kinase (n-C14:1), encoded by WP_015432666.1.
- H2O + Tetradecanoyl-phosphate (n-C14:1) => 2 H+ + Phosphate + Tetradecenoate (n-C14:1) in the cytosol. Acylphosphatase (C14:1), encoded by WP_025267241.1.
- H+ + Palmitoyl-ACP (n-C16:0ACP) + Phosphate => Acyl carrier protein + Hexadecanoyl-phosphate (n-C16:0) in the cytosol. Acyl-(acyl carrier protein):phosphate acyltransferase (C16:0), encoded by WP_015431729.1 and WP_025267334.1.
- Glycerol 3-phosphate + Hexadecanoyl-phosphate (n-C16:0) => 1-hexadecanoyl-sn-glycerol 3-phosphate + H+ + Phosphate in the cytosol. Acyl-phosphate:glycerol-3-phosphate acyltransferase (C16:0), encoded by WP_015431628.1.
- 1-hexadecanoyl-sn-glycerol 3-phosphate + Palmitoyl-ACP (n-C16:0ACP) => Acyl carrier protein + 1,2-dihexadecanoyl-sn-glycerol 3-phosphate in the cytosol. 1-hexadecanoyl-sn-glycerol 3-phosphate O-acyltransferase (n-C16:0) (EC 2.3.1.51), encoded by WP_015433529.1 or WP_015433597.1.
- CTP + H+ + 1,2-dihexadecanoyl-sn-glycerol 3-phosphate => CDP-1,2-dihexadecanoylglycerol + Diphosphate in the cytosol. CDP-diacylglycerol synthetase (n-C16:0) (EC 2.7.7.41), encoded by WP_015431570.1 or WP_015432875.1.
- CDP-1,2-dihexadecanoylglycerol + Glycerol 3-phosphate => CMP + H+ + Phosphatidylglycerophosphate (dihexadecanoyl, n-C16:0) in the cytosol. Phosphatidylglycerol synthase (n-C16:0) (EC 2.7.8.5), encoded by WP_015432104.1.
- H2O + Phosphatidylglycerophosphate (dihexadecanoyl, n-C16:0) => Phosphatidylglycerol (dihexadecanoyl, n-C16:0) + Phosphate in the cytosol. Phosphatidylglycerol phosphate phosphatase (n-C16:0) (EC 3.1.3.27), encoded by WP_015433227.1 or WP_025266928.1.
- CDP-1,2-dihexadecanoylglycerol + L-Serine => CMP + H+ + Phosphatidylserine (dihexadecanoyl, n-C16:0) in the cytosol. Phosphatidylserine syntase (n-C16:0) (EC 2.7.8.8), encoded by WP_015431994.1.
- H+ + Phosphatidylserine (dihexadecanoyl, n-C16:0) => CO2 + Phosphatidylethanolamine (dihexadecanoyl, n-C16:0) in the cytosol. Phosphatidylserine decarboxylase (n-C16:0) (EC 4.1.1.65), encoded by WP_015433470.1.
- H2O + 1,2-dihexadecanoyl-sn-glycerol 3-phosphate => 1,2-Diacyl-sn-glycerol (dihexadecanoyl, n-C16:0) + Phosphate in the cytosol. Phosphatidate phosphatase (n-C16:0) (EC 3.1.3.4), encoded by WP_025266928.1.
- 1,2-Diacyl-sn-glycerol (dihexadecanoyl, n-C16:0) + ATP => ADP + H+ + 1,2-dihexadecanoyl-sn-glycerol 3-phosphate in the cytosol. Diacylglycerol kinase (n-C16:0) (EC 2.7.1.107), encoded by WP_015432666.1.
- H2O + Hexadecanoyl-phosphate (n-C16:0) => 2 H+ + Hexadecanoate (n-C16:0) + Phosphate in the cytosol. Acylphosphatase (C16:0), encoded by WP_025267241.1.
- H+ + Cis-hexadec-9-enoyl-[acyl-carrier protein] (n-C16:1) + Phosphate => Acyl carrier protein + Hexadecanoyl-phosphate (n-C16:1) in the cytosol. Acyl-(acyl carrier protein):phosphate acyltransferase (C16:1), encoded by WP_015431729.1 and WP_025267334.1.
- Glycerol 3-phosphate + Hexadecanoyl-phosphate (n-C16:1) => 1-hexadec-9-enoyl-sn-glycerol 3-phosphate + H+ + Phosphate in the cytosol. Acyl-phosphate:glycerol-3-phosphate acyltransferase (C16:1), encoded by WP_015431628.1.
- 1-hexadec-9-enoyl-sn-glycerol 3-phosphate + Cis-hexadec-9-enoyl-[acyl-carrier protein] (n-C16:1) => Acyl carrier protein + 1,2-dihexadec-9-enoyl-sn-glycerol 3-phosphate in the cytosol. 1-hexadec-7-enoyl-sn-glycerol 3-phosphate O-acyltransferase (n-C16:1) (EC 2.3.1.51), encoded by WP_015433529.1 or WP_015433597.1.
- CTP + H+ + 1,2-dihexadec-9-enoyl-sn-glycerol 3-phosphate => CDP-1,2-dihexadec-9-enoylglycerol + Diphosphate in the cytosol. CDP-diacylglycerol synthetase (n-C16:1) (EC 2.7.7.41), encoded by WP_015431570.1 or WP_015432875.1.
- CDP-1,2-dihexadec-9-enoylglycerol + Glycerol 3-phosphate => CMP + H+ + Phosphatidylglycerophosphate (dihexadec-9-enoyl, n-C16:1) in the cytosol. Phosphatidylglycerol synthase (n-C16:1) (EC 2.7.8.5), encoded by WP_015432104.1.
- H2O + Phosphatidylglycerophosphate (dihexadec-9-enoyl, n-C16:1) => Phosphatidylglycerol (dihexadec-9-enoyl, n-C16:1) + Phosphate in the cytosol. Phosphatidylglycerol phosphate phosphatase (n-C16:1) (EC 3.1.3.27), encoded by WP_015433227.1 or WP_025266928.1.
- CDP-1,2-dihexadec-9-enoylglycerol + L-Serine => CMP + H+ + Phosphatidylserine (dihexadec-9-enoyl, n-C16:1) in the cytosol. Phosphatidylserine syntase (n-C16:1) (EC 2.7.8.8), encoded by WP_015431994.1.
- H+ + Phosphatidylserine (dihexadec-9-enoyl, n-C16:1) => CO2 + Phosphatidylethanolamine (dihexadec-9enoyl, n-C16:1) in the cytosol. Phosphatidylserine decarboxylase (n-C16:1) (EC 4.1.1.65), encoded by WP_015433470.1.
- H2O + 1,2-dihexadec-9-enoyl-sn-glycerol 3-phosphate => 1,2-Diacyl-sn-glycerol (dihexadec-9-enoyl, n-C16:1) + Phosphate in the cytosol. Phosphatidate phosphatase (n-C16:1), encoded by WP_025266928.1.
- 1,2-Diacyl-sn-glycerol (dihexadec-9-enoyl, n-C16:1) + ATP => ADP + H+ + 1,2-dihexadec-9-enoyl-sn-glycerol 3-phosphate in the cytosol. Diacylglycerol kinase (n-C16:1), encoded by WP_015432666.1.
- H2O + Hexadecanoyl-phosphate (n-C16:1) => 2 H+ + Hexadecenoate (n-C16:1) + Phosphate in the cytosol. Acylphosphatase (C16:1), encoded by WP_025267241.1.
- H+ + Octadecanoyl-ACP (n-C18:0ACP) + Phosphate => Acyl carrier protein + Octadecanoyl-phosphate (n-C18:0) in the cytosol. Acyl-(acyl carrier protein):phosphate acyltransferase (C18:0), encoded by WP_015431729.1 and WP_025267334.1.
- Glycerol 3-phosphate + Octadecanoyl-phosphate (n-C18:0) => 1-octadecanoyl-sn-glycerol 3-phosphate + H+ + Phosphate in the cytosol. Acyl-phosphate:glycerol-3-phosphate acyltransferase (C18:0), encoded by WP_015431628.1.
- 1-octadecanoyl-sn-glycerol 3-phosphate + Octadecanoyl-ACP (n-C18:0ACP) => Acyl carrier protein + 1,2-dioctadecanoyl-sn-glycerol 3-phosphate in the cytosol. 1-octadecanoyl-sn-glycerol 3-phosphate O-acyltransferase (n-C18:0) (EC 2.3.1.51), encoded by WP_015433529.1 or WP_015433597.1.
- CTP + H+ + 1,2-dioctadecanoyl-sn-glycerol 3-phosphate => CDP-1,2-dioctadecanoylglycerol + Diphosphate in the cytosol. CDP-diacylglycerol synthetase (n-C18:0) (EC 2.7.7.41), encoded by WP_015431570.1 or WP_015432875.1.
- CDP-1,2-dioctadecanoylglycerol + Glycerol 3-phosphate => CMP + H+ + Phosphatidylglycerophosphate (dioctadecanoyl, n-C18:0) in the cytosol. Phosphatidylglycerol synthase (n-C18:0) (EC 2.7.8.5), encoded by WP_015432104.1.
- H2O + Phosphatidylglycerophosphate (dioctadecanoyl, n-C18:0) => Phosphatidylglycerol (dioctadecanoyl, n-C18:0) + Phosphate in the cytosol. Phosphatidylglycerol phosphate phosphatase (n-C18:0) (EC 3.1.3.27), encoded by WP_015433227.1 or WP_025266928.1.
- CDP-1,2-dioctadecanoylglycerol + L-Serine => CMP + H+ + Phosphatidylserine (dioctadecanoyl, n-C18:0) in the cytosol. Phosphatidylserine syntase (n-C18:0) (EC 2.7.8.8), encoded by WP_015431994.1.
- H+ + Phosphatidylserine (dioctadecanoyl, n-C18:0) => CO2 + Phosphatidylethanolamine (dioctadecanoyl, n-C18:0) in the cytosol. Phosphatidylserine decarboxylase (n-C18:0) (EC 4.1.1.65), encoded by WP_015433470.1.
- H2O + 1,2-dioctadecanoyl-sn-glycerol 3-phosphate => 1,2-Diacyl-sn-glycerol (dioctadecanoyl, n-C18:0) + Phosphate in the cytosol. Phosphatidate phosphatase (n-C18:0), encoded by WP_025266928.1.
- 1,2-Diacyl-sn-glycerol (dioctadecanoyl, n-C18:0) + ATP => ADP + H+ + 1,2-dioctadecanoyl-sn-glycerol 3-phosphate in the cytosol. Diacylglycerol kinase (n-C18:0), encoded by WP_015432666.1.
- H2O + Octadecanoyl-phosphate (n-C18:0) => 2 H+ + Octadecanoate (n-C18:0) + Phosphate in the cytosol. Acylphosphatase (C18:0), encoded by WP_025267241.1.
- 2-Acyl-sn-glycero-3-phosphoglycerol (n-C18:0) + ATP + Octadecanoate (n-C18:0) => AMP + Phosphatidylglycerol (dioctadecanoyl, n-C18:0) + Diphosphate in the cytosol. 2-acyl-glycerophospho-glycerol acyltransferase (n-C18:0), encoded by WP_015431569.1.
- H+ + Cis-octadec-11-enoyl-[acyl-carrier protein] (n-C18:1) + Phosphate => Acyl carrier protein + Octadecanoyl-phosphate (n-C18:1) in the cytosol. Acyl-(acyl carrier protein):phosphate acyltransferase (C18:1), encoded by WP_015431729.1 and WP_025267334.1.
- Glycerol 3-phosphate + Octadecanoyl-phosphate (n-C18:1) => 1-octadec-11-enoyl-sn-glycerol 3-phosphate + H+ + Phosphate in the cytosol. Acyl-phosphate:glycerol-3-phosphate acyltransferase (C18:1), encoded by WP_015431628.1.
- 1-octadec-11-enoyl-sn-glycerol 3-phosphate + Cis-octadec-11-enoyl-[acyl-carrier protein] (n-C18:1) => Acyl carrier protein + 1,2-dioctadec-11-enoyl-sn-glycerol 3-phosphate in the cytosol. 1-octadec-7-enoyl-sn-glycerol 3-phosphate O-acyltransferase (n-C18:1) (EC 2.3.1.51), encoded by WP_015433529.1 or WP_015433597.1.
- CTP + H+ + 1,2-dioctadec-11-enoyl-sn-glycerol 3-phosphate => CDP-1,2-dioctadec-11-enoylglycerol + Diphosphate in the cytosol. CDP-diacylglycerol synthetase (n-C18:1) (EC 2.7.7.41), encoded by WP_015431570.1 or WP_015432875.1.
- CDP-1,2-dioctadec-11-enoylglycerol + Glycerol 3-phosphate => CMP + H+ + Phosphatidylglycerophosphate (dioctadec-11-enoyl, n-C18:1) in the cytosol. Phosphatidylglycerol synthase (n-C18:1) (EC 2.7.8.5), encoded by WP_015432104.1.
- H2O + Phosphatidylglycerophosphate (dioctadec-11-enoyl, n-C18:1) => Phosphatidylglycerol (dioctadec-11-enoyl, n-C18:1) + Phosphate in the cytosol. Phosphatidylglycerol phosphate phosphatase (n-C18:1) (EC 3.1.3.27), encoded by WP_015433227.1 or WP_025266928.1.
- CDP-1,2-dioctadec-11-enoylglycerol + L-Serine => CMP + H+ + Phosphatidylserine (dioctadec-11-enoyl, n-C18:1) in the cytosol. Phosphatidylserine syntase (n-C18:1) (EC 2.7.8.8), encoded by WP_015431994.1.
- H+ + Phosphatidylserine (dioctadec-11-enoyl, n-C18:1) => CO2 + Phosphatidylethanolamine (dioctadec-11-enoyl, n-C18:1) in the cytosol. Phosphatidylserine decarboxylase (n-C18:1) (EC 4.1.1.65), encoded by WP_015433470.1.
- H2O + 1,2-dioctadec-11-enoyl-sn-glycerol 3-phosphate => 1,2-Diacyl-sn-glycerol (dioctadec-11-enoyl, n-C18:1) + Phosphate in the cytosol. Phosphatidate phosphatase (n-C18:1), encoded by WP_025266928.1.
- 1,2-Diacyl-sn-glycerol (dioctadec-11-enoyl, n-C18:1) + ATP => ADP + H+ + 1,2-dioctadec-11-enoyl-sn-glycerol 3-phosphate in the cytosol. Diacylglycerol kinase (n-C18:1), encoded by WP_015432666.1.
- H2O + Octadecanoyl-phosphate (n-C18:1) => 2 H+ + Octadecenoate (n-C18:1) + Phosphate in the cytosol. Acylphosphatase (C18:1), encoded by WP_025267241.1.
- Dihydroxyacetone phosphate + H+ + NADPH => Glycerol 3-phosphate + NADP+ in the cytosol. Glycerol-3-phosphate dehydrogenase (NADP) (EC 1.1.1.94), encoded by WP_015431931.1.
- Dodecanoyl-ACP (n-C12:0ACP) + Glycerol 3-phosphate => 1-dodecanoyl-sn-glycerol 3-phosphate + Acyl carrier protein in the cytosol. Glycerol-3-phosphate acyltransferase (C12:0) (EC 2.3.1.15), encoded by WP_015432907.1 or (WP_015431729.1 and WP_015432907.1).
- Glycerol 3-phosphate + Myristoyl-ACP (n-C14:0ACP) => 1-tetradecanoyl-sn-glycerol 3-phosphate + Acyl carrier protein in the cytosol. Glycerol-3-phosphate acyltransferase (C14:0) (EC 2.3.1.15), encoded by WP_015432907.1 or (WP_015431729.1 and WP_015432907.1).
- Glycerol 3-phosphate + Cis-tetradec-7-enoyl-[acyl-carrier protein] (n-C14:1) => 1-tetradec-7-enoyl-sn-glycerol 3-phosphate + Acyl carrier protein in the cytosol. Glycerol-3-phosphate acyltransferase (C14:1) (EC 2.3.1.15), encoded by WP_015432907.1 or (WP_015431729.1 and WP_015432907.1).
- Glycerol 3-phosphate + Palmitoyl-ACP (n-C16:0ACP) => 1-hexadecanoyl-sn-glycerol 3-phosphate + Acyl carrier protein in the cytosol. Glycerol-3-phosphate acyltransferase (C16:0) (EC 2.3.1.15), encoded by WP_015432907.1 or (WP_015431729.1 and WP_015432907.1).
- Glycerol 3-phosphate + Cis-hexadec-9-enoyl-[acyl-carrier protein] (n-C16:1) => 1-hexadec-9-enoyl-sn-glycerol 3-phosphate + Acyl carrier protein in the cytosol. Glycerol-3-phosphate acyltransferase (C16:1) (EC 2.3.1.15), encoded by WP_015432907.1 or (WP_015431729.1 and WP_015432907.1).
- Glycerol 3-phosphate + Octadecanoyl-ACP (n-C18:0ACP) => 1-octadecanoyl-sn-glycerol 3-phosphate + Acyl carrier protein in the cytosol. Glycerol-3-phosphate acyltransferase (C18:0) (EC 2.3.1.15), encoded by WP_015432907.1 or (WP_015431729.1 and WP_015432907.1).
- Glycerol 3-phosphate + Cis-octadec-11-enoyl-[acyl-carrier protein] (n-C18:1) => 1-octadec-11-enoyl-sn-glycerol 3-phosphate + Acyl carrier protein in the cytosol. Glycerol-3-phosphate acyltransferase (C18:1) (EC 2.3.1.15), encoded by WP_015432907.1 or (WP_015431729.1 and WP_015432907.1).
- Sn-Glycero-3-phosphocholine + H2O => Choline + Glycerol 3-phosphate + H+ in the periplasm. Glycerophosphodiester phosphodiesterase (Glycerophosphocholine) (EC 3.1.4.46), encoded by WP_025289718.1.
- Glycerophosphoserine + H2O => Glycerol 3-phosphate + H+ + L-Serine in the cytosol. Glycerophosphodiester phosphodiesterase (Glycerophosphoserine) (EC 3.1.4.46), encoded by WP_025289718.1.
- Glycerophosphoserine + H2O => Glycerol 3-phosphate + H+ + L-Serine in the periplasm. Glycerophosphodiester phosphodiesterase (Glycerophosphoserine) (EC 3.1.4.46), encoded by WP_025289718.1.
- Sn-Glycero-3-phospho-1-inositol + H2O => Glycerol 3-phosphate + H+ + Myo-Inositol in the periplasm. Glycerophosphodiester phosphodiesterase (Glycerophosphoinositol) (EC 3.1.4.44), encoded by WP_025289718.1.
- 2-Acyl-sn-glycero-3-phosphoethanolamine (n-C16:0) + H2O => Sn-Glycero-3-phosphoethanolamine + H+ + Hexadecanoate (n-C16:0) in the cytosol. Lysophospholipase L2 (2-acylglycerophosphoethanolamine, n-C16:0) (EC 3.1.1.5), encoded by WP_015431488.1.
- Sn-Glycero-3-phosphoethanolamine + H2O => Ethanolamine + Glycerol 3-phosphate + H+ in the cytosol. Glycerophosphodiester phosphodiesterase (Glycerophosphoethanolamine) (EC 3.1.4.46), encoded by WP_025289718.1.
- 2-Acyl-sn-glycero-3-phosphoethanolamine (n-C18:0) + H2O => Sn-Glycero-3-phosphoethanolamine + H+ + Octadecanoate (n-C18:0) in the cytosol. Lysophospholipase L2 (2-acylglycerophosphoethanolamine, n-C18:0) (EC 3.1.1.5), encoded by WP_015431488.1.
- 2-Acyl-sn-glycero-3-phosphoglycerol (n-C18:0) + H2O => Glycerophosphoglycerol + H+ + Octadecanoate (n-C18:0) in the cytosol. Lysophospholipase L2 (2-acylglycerophosphoglycerol, n-C18:0), no gene assigned.
- Glycerophosphoglycerol + H2O => Glycerol + Glycerol 3-phosphate + H+ in the cytosol. Glycerophosphodiester phosphodiesterase (Glycerophosphoglycerol) (EC 3.1.4.46), encoded by WP_025289718.1.
- 2-Acyl-sn-glycero-3-phosphoglycerol (n-C18:1) + H2O => Glycerophosphoglycerol + H+ + Octadecenoate (n-C18:1) in the cytosol. Lysophospholipase L2 (2-acylglycerophosphoglycerol, n-C18:1), no gene assigned.
- H2O + 1,2-didodecanoyl-sn-glycerol 3-phosphate => 1,2-Diacyl-sn-glycerol (didodecanoyl, n-C12:0) + Phosphate in the periplasm. Phosphatidate phosphatase (periplasmic, n-C12:0), encoded by WP_025266928.1.
- H2O + 1,2-dihexadec-9-enoyl-sn-glycerol 3-phosphate => 1,2-Diacyl-sn-glycerol (dihexadec-9-enoyl, n-C16:1) + Phosphate in the periplasm. Phosphatidate phosphatase (periplasmic, n-C16:1), encoded by WP_025266928.1.
- H2O + 1,2-dioctadecanoyl-sn-glycerol 3-phosphate => 1,2-Diacyl-sn-glycerol (dioctadecanoyl, n-C18:0) + Phosphate in the periplasm. Phosphatidate phosphatase (periplasmic, n-C18:0), encoded by WP_025266928.1.
- H2O + Phosphatidylglycerophosphate (didodecanoyl, n-C12:0) => Phosphatidylglycerol (didodecanoyl, n-C12:0) + Phosphate in the periplasm. Phosphatidylglycerol phosphate phosphatase (periplasm, n-C14:0) (EC 3.1.3.27), encoded by WP_015433227.1 or WP_025266928.1.
- H2O + Phosphatidylglycerol (didodecanoyl, n-C12:0) => 1-Acyl-sn-glycero-3-phosphoglycerol (n-C12:0) + Dodecanoate (n-C12:0) + H+ in the periplasm. Phospholipase A2 (phosphatidylglycerol, n-C12:0) (periplasm), no gene assigned.
- 1-Acyl-sn-glycero-3-phosphoglycerol (n-C12:0) + H2O => Dodecanoate (n-C12:0) + Glycerophosphoglycerol + H+ in the periplasm. Lysophospholipase L1 (2-acylglycerophosphoglycerol, n-C12:0) (periplasm), no gene assigned.
- Glycerophosphoglycerol + H2O => Glycerol + Glycerol 3-phosphate + H+ in the periplasm. Glycerophosphodiester phosphodiesterase (Glycerophosphoglycerol) (EC 3.1.4.46), encoded by WP_025289718.1.
- 2 Phosphatidylglycerol (ditetradecanoyl, n-C14:0) <=> Cardiolipin (tetratetradecanoyl, n-C14:0) + Glycerol in the periplasm. Cardiolipin synthase (periplasmic, n-C14:0), no gene assigned.
- Cardiolipin (tetratetradecanoyl, n-C14:0) + H2O => H+ + 1,2-ditetradecanoyl-sn-glycerol 3-phosphate + Phosphatidylglycerol (ditetradecanoyl, n-C14:0) in the periplasm. Cardiolipin hydrolase (periplasm, n-C14:0), no gene assigned.
- H2O + 1,2-ditetradecanoyl-sn-glycerol 3-phosphate => 1,2-Diacyl-sn-glycerol (ditetradecanoyl, n-C14:0) + Phosphate in the periplasm. Phosphatidate phosphatase (periplasmic, n-C14:0), encoded by WP_025266928.1.
- H2O + Phosphatidylglycerol (ditetradecanoyl, n-C14:0) => 1-Acyl-sn-glycero-3-phosphoglycerol (n-C14:0) + H+ + Tetradecanoate (n-C14:0) in the periplasm. Phospholipase A2 (phosphatidylglycerol, n-C14:0) (periplasm), no gene assigned.
- 1-Acyl-sn-glycero-3-phosphoglycerol (n-C14:0) + H2O => Glycerophosphoglycerol + H+ + Tetradecanoate (n-C14:0) in the periplasm. Lysophospholipase L1 (2-acylglycerophosphoglycerol, n-C14:0) (periplasm), no gene assigned.
- 2 Phosphatidylglycerol (ditetradec-7-enoyl, n-C14:1) <=> Cardiolipin (tetratetradec-7-enoyl, n-C14:1) + Glycerol in the periplasm. Cardiolipin synthase (periplasmic, n-C14:1), no gene assigned.
- Cardiolipin (tetratetradec-7-enoyl, n-C14:1) + H2O => H+ + 1,2-ditetradec-7-enoyl-sn-glycerol 3-phosphate + Phosphatidylglycerol (ditetradec-7-enoyl, n-C14:1) in the periplasm. Cardiolipin hydrolase (periplasm, n-C14:1), no gene assigned.
- H2O + 1,2-ditetradec-7-enoyl-sn-glycerol 3-phosphate => 1,2-Diacyl-sn-glycerol (ditetradec-7-enoyl, n-C14:1) + Phosphate in the periplasm. Phosphatidate phosphatase (periplasmic, n-C14:1), encoded by WP_025266928.1.
- H2O + Phosphatidylglycerol (ditetradec-7-enoyl, n-C14:1) => 1-Acyl-sn-glycero-3-phosphoglycerol (n-C14:1) + H+ + Tetradecenoate (n-C14:1) in the periplasm. Phospholipase A2 (phosphatidylglycerol, n-C14:1) (periplasm), no gene assigned.
- 1-Acyl-sn-glycero-3-phosphoglycerol (n-C14:1) + H2O => Glycerophosphoglycerol + H+ + Tetradecenoate (n-C14:1) in the periplasm. Lysophospholipase L1 (2-acylglycerophosphoglycerol, n-C14:1) (periplasm), no gene assigned.
- 2 Phosphatidylglycerol (dihexadecanoyl, n-C16:0) <=> Cardiolipin (tetrahexadecanoyl, n-C16:0) + Glycerol in the periplasm. Cardiolipin synthase (periplasmic, n-C16:0), no gene assigned.
- Cardiolipin (tetrahexadecanoyl, n-C16:0) + H2O => H+ + 1,2-dihexadecanoyl-sn-glycerol 3-phosphate + Phosphatidylglycerol (dihexadecanoyl, n-C16:0) in the periplasm. Cardiolipin hydrolase (periplasm, n-C16:0), no gene assigned.
- H2O + 1,2-dihexadecanoyl-sn-glycerol 3-phosphate => 1,2-Diacyl-sn-glycerol (dihexadecanoyl, n-C16:0) + Phosphate in the periplasm. Phosphatidate phosphatase (periplasmic, n-C16:0) (EC 3.1.3.4), encoded by WP_025266928.1.
- H2O + Phosphatidylglycerol (dihexadecanoyl, n-C16:0) => 1-Acyl-sn-glycero-3-phosphoglycerol (n-C16:0) + H+ + Hexadecanoate (n-C16:0) in the periplasm. Phospholipase A2 (phosphatidylglycerol, n-C16:0) (periplasm), no gene assigned.
- 1-Acyl-sn-glycero-3-phosphoglycerol (n-C16:0) + H2O => Glycerophosphoglycerol + H+ + Hexadecanoate (n-C16:0) in the periplasm. Lysophospholipase L1 (2-acylglycerophosphoglycerol, n-C16:0) (periplasm), no gene assigned.
- 2 Phosphatidylglycerol (dioctadec-11-enoyl, n-C18:1) <=> Cardiolipin (tetraoctadec-11-enoyl, n-C18:1) + Glycerol in the periplasm. Cardiolipin synthase (periplasmic, n-C18:1), no gene assigned.
- Cardiolipin (tetraoctadec-11-enoyl, n-C18:1) + H2O => H+ + 1,2-dioctadec-11-enoyl-sn-glycerol 3-phosphate + Phosphatidylglycerol (dioctadec-11-enoyl, n-C18:1) in the periplasm. Cardiolipin hydrolase (periplasm, n-C18:1), no gene assigned.
- H2O + 1,2-dioctadec-11-enoyl-sn-glycerol 3-phosphate => 1,2-Diacyl-sn-glycerol (dioctadec-11-enoyl, n-C18:1) + Phosphate in the periplasm. Phosphatidate phosphatase (periplasmic, n-C18:1), encoded by WP_025266928.1.
- H2O + Phosphatidylglycerol (dioctadec-11-enoyl, n-C18:1) => 2-Acyl-sn-glycero-3-phosphoglycerol (n-C18:1) + H+ + Octadecenoate (n-C18:1) in the periplasm. Phospholipase A1 (phosphatidylglycerol, n-C18:1) (periplasm), no gene assigned.
- H2O + Phosphatidylglycerol (dioctadec-11-enoyl, n-C18:1) => 1-Acyl-sn-glycero-3-phosphoglycerol (n-C18:1) + H+ + Octadecenoate (n-C18:1) in the periplasm. Phospholipase A2 (phosphatidylglycerol, n-C18:1) (periplasm), no gene assigned.
- 1-Acyl-sn-glycero-3-phosphoglycerol (n-C18:1) + H2O => Glycerophosphoglycerol + H+ + Octadecenoate (n-C18:1) in the periplasm. Lysophospholipase L1 (2-acylglycerophosphoglycerol, n-C18:1) (periplasm), no gene assigned.
- H2O + Phosphatidylglycerophosphate (ditetradecanoyl, n-C14:0) => Phosphatidylglycerol (ditetradecanoyl, n-C14:0) + Phosphate in the periplasm. Phosphatidylglycerol phosphate phosphatase (periplasm, n-C14:0), encoded by WP_015433227.1 or WP_025266928.1.
- H2O + Phosphatidylglycerophosphate (ditetradec-7-enoyl, n-C14:1) => Phosphatidylglycerol (ditetradec-7-enoyl, n-C14:1) + Phosphate in the periplasm. Phosphatidylglycerol phosphate phosphatase (periplasm, n-C14:1), encoded by WP_015433227.1 or WP_025266928.1.
- H2O + Phosphatidylglycerophosphate (dihexadecanoyl, n-C16:0) => Phosphatidylglycerol (dihexadecanoyl, n-C16:0) + Phosphate in the periplasm. Phosphatidylglycerol phosphate phosphatase (periplasm, n-C16:0) (EC 3.1.3.27), encoded by WP_015433227.1 or WP_025266928.1.
- H2O + Phosphatidylglycerophosphate (dihexadec-9-enoyl, n-C16:1) => Phosphatidylglycerol (dihexadec-9-enoyl, n-C16:1) + Phosphate in the periplasm. Phosphatidylglycerol phosphate phosphatase (periplasm, n-C16:1) (EC 3.1.3.27), encoded by WP_015433227.1 or WP_025266928.1.
- H2O + Phosphatidylglycerol (dihexadec-9-enoyl, n-C16:1) => 1-Acyl-sn-glycero-3-phosphoglycerol (n-C16:1) + H+ + Hexadecenoate (n-C16:1) in the periplasm. Phospholipase A2 (phosphatidylglycerol, n-C16:1) (periplasm), no gene assigned.
- 1-Acyl-sn-glycero-3-phosphoglycerol (n-C16:1) + H2O => Glycerophosphoglycerol + H+ + Hexadecenoate (n-C16:1) in the periplasm. Lysophospholipase L1 (2-acylglycerophosphoglycerol, n-C16:1) (periplasm), no gene assigned.
- H2O + Phosphatidylglycerophosphate (dioctadecanoyl, n-C18:0) => Phosphatidylglycerol (dioctadecanoyl, n-C18:0) + Phosphate in the periplasm. Phosphatidylglycerol phosphate phosphatase (periplasm, n-C18:0) (EC 3.1.3.27), encoded by WP_015433227.1 or WP_025266928.1.
- H2O + Phosphatidylglycerol (dioctadecanoyl, n-C18:0) => 2-Acyl-sn-glycero-3-phosphoglycerol (n-C18:0) + H+ + Octadecanoate (n-C18:0) in the periplasm. Phospholipase A1 (phosphatidylglycerol, n-C18:0) (periplasm), no gene assigned.
- H2O + Phosphatidylglycerophosphate (dioctadec-11-enoyl, n-C18:1) => Phosphatidylglycerol (dioctadec-11-enoyl, n-C18:1) + Phosphate in the periplasm. Phosphatidylglycerol phosphate phosphatase (periplasm, n-C18:1) (EC 3.1.3.27), encoded by WP_015433227.1 or WP_025266928.1.
- H2O + Phosphatidylethanolamine (dihexadecanoyl, n-C16:0) => 2-Acyl-sn-glycero-3-phosphoethanolamine (n-C16:0) + H+ + Hexadecanoate (n-C16:0) in the periplasm. Phospholipase A1 (phosphatidylethanolamine, n-C16:0) (periplasm) (EC 3.1.1.32), no gene assigned.
- H2O + Phosphatidylethanolamine (dioctadecanoyl, n-C18:0) => 2-Acyl-sn-glycero-3-phosphoethanolamine (n-C18:0) + H+ + Octadecanoate (n-C18:0) in the periplasm. Phospholipase A1 (phosphatidylethanolamine, n-C18:0) (periplasm) (EC 3.1.1.32), no gene assigned.
- H2O + Phosphatidylethanolamine (didodecanoyl, n-C12:0) => 1-Acyl-sn-glycero-3-phosphoethanolamine (n-C12:0) + Dodecanoate (n-C12:0) + H+ in the periplasm. Phospholipase A2 (phosphatidylethanolamine, n-C12:0) (periplasm), no gene assigned.
- 1-Acyl-sn-glycero-3-phosphoethanolamine (n-C12:0) + H2O => Dodecanoate (n-C12:0) + Sn-Glycero-3-phosphoethanolamine + H+ in the periplasm. Lysophospholipase L1 (2-acylglycerophosphoethanolamine, n-C12:0) (periplasm), no gene assigned.
- Sn-Glycero-3-phosphoethanolamine + H2O => Ethanolamine + Glycerol 3-phosphate + H+ in the periplasm. Glycerophosphodiester phosphodiesterase (Glycerophosphoethanolamine) (EC 3.1.4.46), encoded by WP_025289718.1.
- H2O + Phosphatidylethanolamine (ditetradecanoyl, n-C14:0) => 1-Acyl-sn-glycero-3-phosphoethanolamine (n-C14:0) + H+ + Tetradecanoate (n-C14:0) in the periplasm. Phospholipase A2 (phosphatidylethanolamine, n-C14:0) (periplasm), no gene assigned.
- 1-Acyl-sn-glycero-3-phosphoethanolamine (n-C14:0) + H2O => Sn-Glycero-3-phosphoethanolamine + H+ + Tetradecanoate (n-C14:0) in the periplasm. Lysophospholipase L1 (2-acylglycerophosphoethanolamine, n-C14:0) (periplasm), no gene assigned.
- H2O + Phosphatidylethanolamine (ditetradec-7-enoyl, n-C14:1) => 1-Acyl-sn-glycero-3-phosphoethanolamine (n-C14:1) + H+ + Tetradecenoate (n-C14:1) in the periplasm. Phospholipase A2 (phosphatidylethanolamine, n-C14:1) (periplasm), no gene assigned.
- 1-Acyl-sn-glycero-3-phosphoethanolamine (n-C14:1) + H2O => Sn-Glycero-3-phosphoethanolamine + H+ + Tetradecenoate (n-C14:1) in the periplasm. Lysophospholipase L1 (2-acylglycerophosphoethanolamine, n-C14:1) (periplasm), no gene assigned.

Subsystem: Glycerophospholipid metabolism